Lipoic acid metabolism - Cytobacillus oceanisediminis
KEGG pathway bon00785
Organism: Cytobacillus oceanisediminis (Prokaryotes > Bacteria > Bacilli > Cytobacillus)
Projected from a reference pathway through KEGG orthologs, so not all of it need apply to this organism.
Class: Metabolism > Metabolism of cofactors and vitamins

Pyruvate oxidation, pyruvate => acetyl-CoA (module M00307, complete in this genome)
1. Pyruvate + Thiamin diphosphate => 2-(alpha-Hydroxyethyl)thiamine diphosphate. Pyruvate + Thiamin diphosphate <=> 2-(alpha-Hydroxyethyl)thiamine diphosphate + CO2 (R00014, EC 1.2.4.1). Catalysed by pyruvate dehydrogenase E1 component subunit alpha: A361_08790; pyruvate dehydrogenase E1 component subunit beta: A361_08795.
2. 2-(alpha-Hydroxyethyl)thiamine diphosphate + Enzyme N6-(lipoyl)lysine <=> [Dihydrolipoyllysine-residue acetyltransferase] S-acetyldihydrolipoyllysine + Thiamin diphosphate (R03270, EC 1.2.4.1). Catalysed by pyruvate dehydrogenase E1 component subunit alpha: A361_08790; pyruvate dehydrogenase E1 component subunit beta: A361_08795.
3. [Dihydrolipoyllysine-residue acetyltransferase] S-acetyldihydrolipoyllysine => Acetyl-CoA + Enzyme N6-(dihydrolipoyl)lysine. Acetyl-CoA + Enzyme N6-(dihydrolipoyl)lysine <=> CoA + [Dihydrolipoyllysine-residue acetyltransferase] S-acetyldihydrolipoyllysine (R02569, EC 2.3.1.12). Catalysed by pyruvate dehydrogenase E2 component (dihydrolipoyllysine-residue acetyltransferase): A361_08800, A361_16225.
  Alternative to steps 1-3: Pyruvate => Acetyl-CoA. Pyruvate + CoA + NAD+ <=> Acetyl-CoA + CO2 + NADH + H+ (R00209, EC 1.2.1.104). Catalysed by pyruvate dehydrogenase E1 component subunit alpha: A361_08790; pyruvate dehydrogenase E1 component subunit beta: A361_08795; dihydrolipoyl dehydrogenase: A361_08805, A361_12135, acoL (A361_16220), A361_20110, A361_27855; pyruvate dehydrogenase E2 component (dihydrolipoyllysine-residue acetyltransferase): A361_08800, A361_16225.
4. Enzyme N6-(dihydrolipoyl)lysine <=> Enzyme N6-(lipoyl)lysine. Enzyme N6-(dihydrolipoyl)lysine + NAD+ <=> Enzyme N6-(lipoyl)lysine + NADH + H+ (R07618, EC 1.8.1.4). Catalysed by dihydrolipoyl dehydrogenase: A361_08805, A361_12135, acoL, A361_20110, A361_27855.

Glycine cleavage system (module M00621, complete in this genome)
1. Glycine + Lipoylprotein <=> [Protein]-S8-aminomethyldihydrolipoyllysine + CO2 (R03425, EC 1.4.4.2). Catalysed by glycine cleavage system P protein (glycine dehydrogenase) subunit 1: A361_20320; glycine cleavage system P protein (glycine dehydrogenase) subunit 2: A361_20315.
2. [Protein]-S8-aminomethyldihydrolipoyllysine + Tetrahydrofolate <=> Dihydrolipoylprotein + 5,10-Methylenetetrahydrofolate + Ammonia (R04125, EC 2.1.2.10). Catalysed by glycine cleavage system T protein (aminomethyltransferase): A361_20325.
3. Dihydrolipoylprotein <=> Lipoylprotein. Dihydrolipoylprotein + NAD+ <=> Lipoylprotein + NADH + H+ (R03815, EC 1.8.1.4). Catalysed by dihydrolipoyl dehydrogenase: A361_08805, A361_12135, acoL, A361_20110, A361_27855.
4. From the substrate of step 2: Glycine + Tetrahydrofolate => Ammonia + 5,10-Methylenetetrahydrofolate. Glycine + Tetrahydrofolate + NAD+ <=> 5,10-Methylenetetrahydrofolate + Ammonia + CO2 + NADH + H+ (R01221, EC 1.4.1.27). Catalysed by glycine cleavage system P protein (glycine dehydrogenase) subunit 1: A361_20320; glycine cleavage system P protein (glycine dehydrogenase) subunit 2: A361_20315; dihydrolipoyl dehydrogenase: A361_08805, A361_12135, acoL, A361_20110, A361_27855; glycine cleavage system T protein (aminomethyltransferase): A361_20325; glycine cleavage system H protein: A361_23945.

Lipoic acid biosynthesis, animals and bacteria, octanoyl-ACP => dihydrolipoyl-H => dihydrolipoyl-E2 (module M00883, complete in this genome)
1. Octanoyl-[acp] => [Glycine cleavage system H]-N6-octanoyl-L-lysine. Octanoyl-[acp] + Glycine cleavage system H <=> [Glycine cleavage system H]-N6-octanoyl-L-lysine + Acyl-carrier protein (R12428, EC 2.3.1.181). Catalysed by lipoyl(octanoyl) transferase: A361_20305.
2. [Glycine cleavage system H]-N6-octanoyl-L-lysine => Dihydrolipoylprotein. [Glycine cleavage system H]-N6-octanoyl-L-lysine + [Fe-S] cluster scaffold protein carrying a [4Fe-4S]2+ cluster + 2 S-Adenosyl-L-methionine + 2 Reduced [2Fe-2S] ferredoxin + 8 H+ <=> Dihydrolipoylprotein + [Fe-S] cluster scaffold protein + 2 Hydrogen sulfide + 4 Fe2+ + 2 L-Methionine + 2 5'-Deoxyadenosine + 2 Oxidized [2Fe-2S] ferredoxin (R12424, EC 2.8.1.8). Catalysed by lipoyl synthase: A361_23825.
3. Dihydrolipoylprotein => Enzyme N6-(dihydrolipoyl)lysine. Dihydrolipoylprotein + Lipoyl-carrier protein E2 <=> Glycine cleavage system H + Enzyme N6-(dihydrolipoyl)lysine (R12432, EC 2.3.1.204). Catalysed by lipoyl-[GcvH]:protein N-lipoyltransferase: A361_26260.

Further reactions
  [Lipoyl-carrier protein E2]-N6-octanoyl-L-lysine => Enzyme N6-(dihydrolipoyl)lysine. [Lipoyl-carrier protein E2]-N6-octanoyl-L-lysine + [Fe-S] cluster scaffold protein carrying a [4Fe-4S]2+ cluster + 2 S-Adenosyl-L-methionine + 2 Reduced [2Fe-2S] ferredoxin + 8 H+ <=> Enzyme N6-(dihydrolipoyl)lysine + [Fe-S] cluster scaffold protein + 2 Hydrogen sulfide + 4 Fe2+ + 2 L-Methionine + 2 5'-Deoxyadenosine + 2 Oxidized [2Fe-2S] ferredoxin (R12423, EC 2.8.1.8). Catalysed by lipoyl synthase: A361_23825.
  Links Enzyme N6-(dihydrolipoyl)lysine + 2-Methylpropanoyl-CoA and [Dihydrolipoyllysine-residue (2-methylpropanoyl)transferase] S-(2-methylpropanoyl)dihydrolipoyllysine. 2-Methylpropanoyl-CoA + Enzyme N6-(dihydrolipoyl)lysine <=> CoA + [Dihydrolipoyllysine-residue (2-methylpropanoyl)transferase] S-(2-methylpropanoyl)dihydrolipoyllysine (R02662, EC 2.3.1.168). Catalysed by 2-oxoisovalerate dehydrogenase E2 component (dihydrolipoyl transacylase): A361_12130, A361_20095.
  Links Enzyme N6-(dihydrolipoyl)lysine + (S)-2-Methylbutanoyl-CoA and [Dihydrolipoyllysine-residue (2-methylpropanoyl)transferase] S-(2-methylbutanoyl)dihydrolipoyllysine. (S)-2-Methylbutanoyl-CoA + Enzyme N6-(dihydrolipoyl)lysine <=> CoA + [Dihydrolipoyllysine-residue (2-methylpropanoyl)transferase] S-(2-methylbutanoyl)dihydrolipoyllysine (R03174, EC 2.3.1.168). Catalysed by 2-oxoisovalerate dehydrogenase E2 component (dihydrolipoyl transacylase): A361_12130, A361_20095.
  Links Enzyme N6-(dihydrolipoyl)lysine + 3-Methylbutanoyl-CoA and [Dihydrolipoyllysine-residue (2-methylpropanoyl)transferase] S-(3-methylbutanoyl)dihydrolipoyllysine. 3-Methylbutanoyl-CoA + Enzyme N6-(dihydrolipoyl)lysine <=> CoA + [Dihydrolipoyllysine-residue (2-methylpropanoyl)transferase] S-(3-methylbutanoyl)dihydrolipoyllysine (R04097, EC 2.3.1.168). Catalysed by 2-oxoisovalerate dehydrogenase E2 component (dihydrolipoyl transacylase): A361_12130, A361_20095.
  2-Oxoglutarate + Thiamin diphosphate => 3-Carboxy-1-hydroxypropyl-ThPP. 2-Oxoglutarate + Thiamin diphosphate <=> 3-Carboxy-1-hydroxypropyl-ThPP + CO2 (R00621, EC 1.2.4.2). Catalysed by 2-oxoglutarate dehydrogenase E1 component: A361_13060.
  3-Carboxy-1-hydroxypropyl-ThPP + Enzyme N6-(lipoyl)lysine <=> [Dihydrolipoyllysine-residue succinyltransferase] S-succinyldihydrolipoyllysine + Thiamin diphosphate (R03316, EC 1.2.4.2). Catalysed by 2-oxoglutarate dehydrogenase E1 component: A361_13060.
  Links Thiamin diphosphate + 3-Methyl-2-oxobutanoic acid and 2-Methyl-1-hydroxypropyl-ThPP. 3-Methyl-2-oxobutanoic acid + Thiamin diphosphate <=> 2-Methyl-1-hydroxypropyl-ThPP + CO2 (R07599, EC 1.2.4.4). Catalysed by 2-oxoisovalerate dehydrogenase E1 component subunit alpha: A361_12120, A361_20105; 2-oxoisovalerate dehydrogenase E1 component subunit beta: A361_12125, A361_20100.
  Links 2-Methyl-1-hydroxypropyl-ThPP + Enzyme N6-(lipoyl)lysine and Thiamin diphosphate + [Dihydrolipoyllysine-residue (2-methylpropanoyl)transferase] S-(2-methylpropanoyl)dihydrolipoyllysine. 2-Methyl-1-hydroxypropyl-ThPP + Enzyme N6-(lipoyl)lysine <=> [Dihydrolipoyllysine-residue (2-methylpropanoyl)transferase] S-(2-methylpropanoyl)dihydrolipoyllysine + Thiamin diphosphate (R07600, EC 1.2.4.4). Catalysed by 2-oxoisovalerate dehydrogenase E1 component subunit alpha: A361_12120, A361_20105; 2-oxoisovalerate dehydrogenase E1 component subunit beta: A361_12125, A361_20100.
  Links Thiamin diphosphate + 4-Methyl-2-oxopentanoate and 3-Methyl-1-hydroxybutyl-ThPP. 4-Methyl-2-oxopentanoate + Thiamin diphosphate <=> 3-Methyl-1-hydroxybutyl-ThPP + CO2 (R07601, EC 1.2.4.4). Catalysed by 2-oxoisovalerate dehydrogenase E1 component subunit alpha: A361_12120, A361_20105; 2-oxoisovalerate dehydrogenase E1 component subunit beta: A361_12125, A361_20100.
  Links 3-Methyl-1-hydroxybutyl-ThPP + Enzyme N6-(lipoyl)lysine and Thiamin diphosphate + [Dihydrolipoyllysine-residue (2-methylpropanoyl)transferase] S-(3-methylbutanoyl)dihydrolipoyllysine. 3-Methyl-1-hydroxybutyl-ThPP + Enzyme N6-(lipoyl)lysine <=> [Dihydrolipoyllysine-residue (2-methylpropanoyl)transferase] S-(3-methylbutanoyl)dihydrolipoyllysine + Thiamin diphosphate (R07602, EC 1.2.4.4). Catalysed by 2-oxoisovalerate dehydrogenase E1 component subunit alpha: A361_12120, A361_20105; 2-oxoisovalerate dehydrogenase E1 component subunit beta: A361_12125, A361_20100.
  Links Thiamin diphosphate + (S)-3-Methyl-2-oxopentanoic acid and 2-Methyl-1-hydroxybutyl-ThPP. (S)-3-Methyl-2-oxopentanoic acid + Thiamin diphosphate <=> 2-Methyl-1-hydroxybutyl-ThPP + CO2 (R07603, EC 1.2.4.4). Catalysed by 2-oxoisovalerate dehydrogenase E1 component subunit alpha: A361_12120, A361_20105; 2-oxoisovalerate dehydrogenase E1 component subunit beta: A361_12125, A361_20100.
  Links 2-Methyl-1-hydroxybutyl-ThPP + Enzyme N6-(lipoyl)lysine and Thiamin diphosphate + [Dihydrolipoyllysine-residue (2-methylpropanoyl)transferase] S-(2-methylbutanoyl)dihydrolipoyllysine. 2-Methyl-1-hydroxybutyl-ThPP + Enzyme N6-(lipoyl)lysine <=> [Dihydrolipoyllysine-residue (2-methylpropanoyl)transferase] S-(2-methylbutanoyl)dihydrolipoyllysine + Thiamin diphosphate (R07604, EC 1.2.4.4). Catalysed by 2-oxoisovalerate dehydrogenase E1 component subunit alpha: A361_12120, A361_20105; 2-oxoisovalerate dehydrogenase E1 component subunit beta: A361_12125, A361_20100.
  [Dihydrolipoyllysine-residue succinyltransferase] S-glutaryldihydrolipoyllysine => Enzyme N6-(dihydrolipoyl)lysine + Glutaryl-CoA. Glutaryl-CoA + Enzyme N6-(dihydrolipoyl)lysine <=> CoA + [Dihydrolipoyllysine-residue succinyltransferase] S-glutaryldihydrolipoyllysine (R02571, EC 2.3.1.61). Catalysed by 2-oxoglutarate dehydrogenase E2 component (dihydrolipoamide succinyltransferase): A361_13055.
  [Dihydrolipoyllysine-residue succinyltransferase] S-succinyldihydrolipoyllysine => Succinyl-CoA + Enzyme N6-(dihydrolipoyl)lysine. Succinyl-CoA + Enzyme N6-(dihydrolipoyl)lysine <=> CoA + [Dihydrolipoyllysine-residue succinyltransferase] S-succinyldihydrolipoyllysine (R02570, EC 2.3.1.61). Catalysed by 2-oxoglutarate dehydrogenase E2 component (dihydrolipoamide succinyltransferase): A361_13055.
  (R)-Lipoate => Lipoyl-AMP. ATP + (R)-Lipoate <=> Diphosphate + Lipoyl-AMP (R07770, EC 6.3.1.20). Catalysed by lipoate---protein ligase: A361_07075.
  Octanoic acid => [Lipoyl-carrier protein E2]-N6-octanoyl-L-lysine. ATP + Octanoic acid + Lipoyl-carrier protein E2 <=> [Lipoyl-carrier protein E2]-N6-octanoyl-L-lysine + AMP + Diphosphate (R12429, EC 6.3.1.20). Catalysed by lipoate---protein ligase: A361_07075.
  (R)-Lipoate => Lipoylprotein. ATP + (R)-Lipoate + Glycine cleavage system H <=> Lipoylprotein + AMP + Diphosphate (R12433, EC 6.3.1.20). Catalysed by lipoate---protein ligase: A361_07075.
  Dihydrolipoate => Dihydrolipoyl-AMP. ATP + Dihydrolipoate <=> Dihydrolipoyl-AMP + Diphosphate (R12434). Catalysed by lipoate---protein ligase: A361_07075.
  (R)-Lipoate => Enzyme N6-(lipoyl)lysine. ATP + (R)-Lipoate + Lipoyl-carrier protein E2 <=> Enzyme N6-(lipoyl)lysine + AMP + Diphosphate (R12449, EC 6.3.1.20). Catalysed by lipoate---protein ligase: A361_07075.

Modules complete in this genome
  Glycine cleavage system (M00621)
  Pyruvate oxidation, pyruvate => acetyl-CoA (M00307)
  Lipoic acid biosynthesis, animals and bacteria, octanoyl-ACP => dihydrolipoyl-H => dihydrolipoyl-E2 (M00883)
